Organism: Glycine max
Source: MapMan bin assignment (PLAZA 5.0)

Genes assigned to this bin (2):
- LOC100527868 (uncharacterized LOC100527868)
- LOC100783539 (protein PLASTID TRANSCRIPTIONALLY ACTIVE 7-like)

MapMan bin: RNA biosynthesis > organelle machinery > RNA polymerase activities > plastid-encoded RNA polymerase (PEP) complex > regulatory co-factor components > component TAC7
Identifier: 15.6.1.2.3.2
Parent bin: RNA biosynthesis > organelle machinery > RNA polymerase activities > plastid-encoded RNA polymerase (PEP) complex > regulatory co-factor components
